MapMan bin: Cellular respiration > oxidative phosphorylation > cytochrome c > CCM cytochrome c maturation system (system I) > apocytochrome-heme assembly complex
Species: Cucumis sativus L.
Database: MapMan bin assignment (PLAZA 5.0)
Identifier: 2.4.4.2.3
Parent bin: Cellular respiration > oxidative phosphorylation > cytochrome c > CCM cytochrome c maturation system (system I)
Child terms with annotated genes: Cellular respiration > oxidative phosphorylation > cytochrome c > CCM cytochrome c maturation system (system I) > apocytochrome-heme assembly complex > component CcmFn (1); Cellular respiration > oxidative phosphorylation > cytochrome c > CCM cytochrome c maturation system (system I) > apocytochrome-heme assembly complex > component CcmH (1)

Cellular respiration > oxidative phosphorylation > cytochrome c > CCM cytochrome c maturation system (system I) > apocytochrome-heme assembly complex > component CcmFn (1):
CsaV3_UNG210090

Cellular respiration > oxidative phosphorylation > cytochrome c > CCM cytochrome c maturation system (system I) > apocytochrome-heme assembly complex > component CcmH (1):
CsaV3_3G005910
